One subsystem of EMBL GEMs Ruegeria mobilis F1926, a genome-scale metabolic model of Ruegeria mobilis F1926: 4 reactions and 7 genes.
The model file names no subsystems; reactions are grouped by the subsystem or pathway that their identifiers have in BiGG, VMH, KEGG or MetaCyc, so a group may be only a fragment of its pathway.

reaction | equation | compartment | EC | gene rule | PMID
Glutaminase | L-Glutamine + H2O -> L-Glutamate + Ammonium | periplasm | 6.3.5.5 | K529_RS19695 | -
Glutamine synthetase | ATP + L-Glutamate + Ammonium -> ADP + L-Glutamine + H+ + Phosphate | cytosol | 6.3.1.2 | glnA or K529_RS04980 or K529_RS17250 | -
Glutamate synthase (NADPH) | 2-Oxoglutarate + L-Glutamine + H+ + NADPH -> 2 L-Glutamate + NADP+ | cytosol | 1.4.1.13 | K529_RS13795 and gltB | -
Glutamate dehydrogenase  NAD | L-Glutamate + H2O + NAD+ -> 2-Oxoglutarate + H+ + NADH + Ammonium | cytosol | 1.4.1.4 | K529_RS03150 | -

Genes: glnA, K529_RS04980, K529_RS17250, K529_RS03150, K529_RS19695, K529_RS13795, gltB

Subsystem: Glutamate metabolism